IMP biosynthesis via de novo pathway in Pseudothauera lacus

Class: Purine metabolism. Proteins placed by automatic annotation (unreviewed entries).

Sub-pathway: IMP from 5-formamido-1-(5-phospho-D-ribosyl)imidazole-4-carboxamide
Step 1 of 1: IMP cyclohydrolase (EC 3.5.4.10); phosphoribosylaminoimidazolecarboxamide formyltransferase (EC 2.1.2.3). Genes: purH (C8261_04065, A0A2T4IHE9)
  IMP + H2O = 5-formamido-1-(5-phospho-D-ribosyl)imidazole-4-carboxamide [RHEA:18445]
  (6R)-10-formyltetrahydrofolate + 5-amino-1-(5-phospho-beta-D-ribosyl)imidazole-4-carboxamide = 5-formamido-1-(5-phospho-D-ribosyl)imidazole-4-carboxamide + (6S)-5,6,7,8-tetrahydrofolate [RHEA:22192]

Sub-pathway: N(1)-(5-phospho-D-ribosyl)glycinamide from 5-phospho-alpha-D-ribose 1-diphosphate
Step 1 of 2: amidophosphoribosyltransferase (EC 2.4.2.14). Genes: purF (C8261_05450, A0A2T4II48)
  5-phospho-beta-D-ribosylamine + L-glutamate + diphosphate = 5-phospho-alpha-D-ribose 1-diphosphate + L-glutamine + H2O [RHEA:14905]
Step 2 of 2: phosphoribosylamine--glycine ligase (EC 6.3.4.13). Genes: purD (C8261_04060, A0A2T4IHF3)
  5-phospho-beta-D-ribosylamine + glycine + ATP = N(1)-(5-phospho-beta-D-ribosyl)glycinamide + ADP + phosphate + H(+) [RHEA:17453]

Sub-pathway: N(2)-formyl-N(1)-(5-phospho-D-ribosyl)glycinamide from N(1)-(5-phospho-D-ribosyl)glycinamide (10-formyl THF route)
Step 1 of 1: phosphoribosylglycinamide formyltransferase 1 (EC 2.1.2.2). Genes: purN (C8261_06230, A0A2T4IGV0)
  N(1)-(5-phospho-beta-D-ribosyl)glycinamide + (6R)-10-formyltetrahydrofolate = N(2)-formyl-N(1)-(5-phospho-beta-D-ribosyl)glycinamide + (6S)-5,6,7,8-tetrahydrofolate + H(+) [RHEA:15053]

Sub-pathway: 5-amino-1-(5-phospho-D-ribosyl)imidazole from N(2)-formyl-N(1)-(5-phospho-D-ribosyl)glycinamide
Step 1 of 2: phosphoribosylformylglycinamidine synthase (EC 6.3.5.3). Genes: purL (C8261_01795, A0A2T4IKA4)
  N(2)-formyl-N(1)-(5-phospho-beta-D-ribosyl)glycinamide + L-glutamine + ATP + H2O = 2-formamido-N(1)-(5-O-phospho-beta-D-ribosyl)acetamidine + L-glutamate + ADP + phosphate + H(+) [RHEA:17129]
Step 2 of 2: phosphoribosylformylglycinamidine cyclo-ligase (EC 6.3.3.1). Genes: purM (C8261_15480, A0A2T4IBQ5)
  2-formamido-N(1)-(5-O-phospho-beta-D-ribosyl)acetamidine + ATP = 5-amino-1-(5-phospho-beta-D-ribosyl)imidazole + ADP + phosphate + H(+) [RHEA:23032]

Sub-pathway: 5-amino-1-(5-phospho-D-ribosyl)imidazole-4-carboxylate from 5-amino-1-(5-phospho-D-ribosyl)imidazole (N5-CAIR route)
Step 1 of 2: 5-(carboxyamino)imidazole ribonucleotide synthase (EC 6.3.4.18). Genes: purK (C8261_04440, A0A2T4IHL9)
  5-amino-1-(5-phospho-beta-D-ribosyl)imidazole + hydrogencarbonate + ATP = 5-carboxyamino-1-(5-phospho-D-ribosyl)imidazole + ADP + phosphate + 2 H(+) [RHEA:19317]
Step 2 of 2: 5-(carboxyamino)imidazole ribonucleotide mutase (EC 5.4.99.18). Genes: purE (C8261_04435, A0A2T4IHN2)
  5-carboxyamino-1-(5-phospho-D-ribosyl)imidazole + H(+) = 5-amino-1-(5-phospho-D-ribosyl)imidazole-4-carboxylate [RHEA:13193]

Sub-pathway: 5-amino-1-(5-phospho-D-ribosyl)imidazole-4-carboxamide from 5-amino-1-(5-phospho-D-ribosyl)imidazole-4-carboxylate
Step 1 of 2: phosphoribosylaminoimidazolesuccinocarboxamide synthase (EC 6.3.2.6). Genes: purC (C8261_04150, A0A2T4IHH0)
  5-amino-1-(5-phospho-D-ribosyl)imidazole-4-carboxylate + L-aspartate + ATP = (2S)-2-[5-amino-1-(5-phospho-beta-D-ribosyl)imidazole-4-carboxamido]succinate + ADP + phosphate + 2 H(+) [RHEA:22628]
Step 2 of 2: adenylosuccinate lyase (EC 4.3.2.2). Genes: C8261_13190 (A0A2T4ID26)
  (2S)-2-[5-amino-1-(5-phospho-beta-D-ribosyl)imidazole-4-carboxamido]succinate = 5-amino-1-(5-phospho-beta-D-ribosyl)imidazole-4-carboxamide + fumarate [RHEA:23920]
  N(6)-(1,2-dicarboxyethyl)-AMP = fumarate + AMP [RHEA:16853]

Sub-pathway: formate from 10-formyl-5,6,7,8-tetrahydrofolate
Step 1 of 1: formyltetrahydrofolate deformylase (EC 3.5.1.10). Genes: purU (C8261_02435, A0A2T4IIG7)
  (6R)-10-formyltetrahydrofolate + H2O = (6S)-5,6,7,8-tetrahydrofolate + formate + H(+) [RHEA:19833]
